Organism: Homo sapiens
Modification: phosphorylation
Evidence: text mining, prediction, high-throughput screens or automatic expansion of pathway diagrams; not curated as such by hand; the effect may be indirect

Proteins and sites reported downstream:
EIF3F: Ser46 [Sparser; PMID 16829125, 19245811]
JUN: Ser63 [REACH]

Upstream protein: POLDIP3
Protein name: Polymerase delta-interacting protein 3